Carbohydrate-active enzymes of one genome, by CAZy family (locus or protein name [GenBank protein]).
Glycoside Hydrolases (GH) in 12 proteins; GlycosylTransferases (GT) in 33 proteins; Carbohydrate Esterases (CE) in 1 proteins; Carbohydrate-Binding Modules (CBM) in 3 proteins

GH3
  FYA43_11845 (NagZ) [QGE94638.1]
GH23
  FYA43_11555 [QGE94593.1]
  FYA43_17710 [QGE96013.1]
GH23+CBM50+CBM50
  FYA43_03175 [QGE93303.1]
GH31
  FYA43_04095 [QGE93439.1]
GH102
  FYA43_01630 [QGE93039.1]
GH103
  FYA43_14225 [QGE95016.1]
  FYA43_14045 (MltB) [QGE94984.1]
GH105
  FYA43_01310 [QGE92987.1]
GHnc
  FYA43_15720 [QGE95239.1]
  FYA43_09605 (MltG) [QGE94296.1]
  FYA43_02020 [QGE93107.1]
GT2
  FYA43_05540 [QGE93665.1]
  FYA43_03265 [QGE93315.1]
  FYA43_08790 (fragment) [QGE95840.1]
  FYA43_13720 [QGE94930.1]
GT4
  FYA43_04910 [QGE93560.1]
  FYA43_17785 [QGE95581.1]
  FYA43_13730 [QGE94932.1]
  FYA43_13705 [QGE94927.1]
  FYA43_01130 [QGE92961.1]
  FYA43_04925 [QGE93562.1]
  FYA43_08815 [QGE94165.1]
  FYA43_06380 [QGE93793.1]
  FYA43_18130 [QGE95644.1]
  FYA43_04930 [QGE93563.1]
  FYA43_00475 (fragment) [QGE92852.1]
  FYA43_13715 [QGE94929.1]
GT9
  FYA43_17965 (WaaC) [QGE95615.1]
  FYA43_13690 [QGE94924.1]
GT19
  FYA43_09470 (LpxB) [QGE94273.1]
GT28
  FYA43_15560 (MurG) [QGE95219.1]
GT30
  FYA43_17960 [QGE95614.1]
GT51
  FYA43_12660 [QGE94770.1]
  FYA43_00400 [QGE92839.1]
  FYA43_02705 (MtgA) [QGE93227.1]
  FYA43_12970 (PbpC) [QGE94819.1]
GT104
  FYA43_15740 (EarP) [QGE95243.1]
GT107+GT107
  FYA43_04150 (fragment) [QGE95743.1]
GT119
  FYA43_01955 (RodA) [QGE93096.1]
  FYA43_15565 (FtsW) [QGE95220.1]
GT121
  FYA43_17990 [QGE95620.1]
  FYA43_06130 [QGE93751.1]
  FYA43_07605 (fragment) [QGE93970.1]
GTnc
  FYA43_07590 [QGE93969.1]
CE11
  FYA43_15530 [QGE95213.1]
CBM50
  FYA43_08450 [QGE95832.1]
  FYA43_12350 [QGE94725.1]

Name of this entry: Bordetella holmesii F589.